EMBL GEMs Entomoplasma somnilux ATCC 49194: Purine and Pyrimidine Biosynthesis
Organism: Entomoplasma somnilux ATCC 49194
13 reactions and 7 genes.
The model file names no subsystems; reactions are grouped by the subsystem or pathway that their identifiers have in BiGG, VMH, KEGG or MetaCyc, so a group may be only a fragment of its pathway.

1. Aminoimidazole riboside kinase
   ATP + Aminoimidazole-riboside => ADP + 5-amino-1-(5-phospho-D-ribosyl)imidazole + H+  (cytosol)

2. CTP synthase (glutamine), EC 6.3.4.2
   ATP + L-Glutamine + H2O + UTP => ADP + CTP + L-Glutamate + 2 H+ + Phosphate  (cytosol)
   Genes: WP_024863838.1

3. Phosphoribosylaminoimidazolesuccinocarboxamide synthase, EC 6.3.2.6
   5-amino-1-(5-phospho-D-ribosyl)imidazole-4-carboxylate + L-Aspartate + ATP => (S)-2-[5-Amino-1-(5-phospho-D-ribosyl)imidazole-4-carboxamido]succinate + ADP + H+ + Phosphate  (cytosol)

4. Adenylosuccinate lyase, EC 4.3.2.2
   (S)-2-[5-Amino-1-(5-phospho-D-ribosyl)imidazole-4-carboxamido]succinate <=> 5-Amino-1-(5-Phospho-D-ribosyl)imidazole-4-carboxamide + Fumarate  (cytosol)
   Genes: WP_024863859.1

5. Phosphoribosylaminoimidazolecarboxamide formyltransferase, EC 2.1.2.3
   10-Formyltetrahydrofolate + 5-Amino-1-(5-Phospho-D-ribosyl)imidazole-4-carboxamide <=> 5-Formamido-1-(5-phospho-D-ribosyl)imidazole-4-carboxamide + 5,6,7,8-Tetrahydrofolate  (cytosol)

6. IMP cyclohydrolase, EC 3.5.4.10
   H2O + IMP <=> 5-Formamido-1-(5-phospho-D-ribosyl)imidazole-4-carboxamide  (cytosol)

7. Adenylsuccinate lyase, EC 4.3.2.2
   N6-(1,2-Dicarboxyethyl)-AMP <=> AMP + Fumarate  (cytosol)
   Genes: WP_024863859.1

8. Adenylosuccinate synthase, EC 6.3.4.4
   L-Aspartate + GTP + IMP => N6-(1,2-Dicarboxyethyl)-AMP + GDP + 2 H+ + Phosphate  (cytosol)
   Genes: WP_024863860.1

9. Guanylate kinase  GMPdATP, EC 2.7.4.8
   DATP + GMP <=> DADP + GDP  (cytosol)
   Genes: WP_024863719.1

10. GMP reductase, EC 1.7.1.7
   GMP + 2 H+ + NADPH => IMP + NADP+ + Ammonium  (cytosol)
   Genes: WP_024863610.1

11. IMP dehydrogenase, EC 1.1.1.205
   H2O + IMP + NAD+ => H+ + NADH + Xanthosine 5'-phosphate  (cytosol)
   Genes: WP_024863833.1

12. GMP synthase, EC 6.3.5.2
   ATP + Ammonium + Xanthosine 5'-phosphate => AMP + GMP + 2 H+ + Diphosphate  (cytosol)
   Genes: WP_024863834.1

13. GMP synthase, EC 6.3.5.2
   ATP + L-Glutamine + H2O + Xanthosine 5'-phosphate => AMP + L-Glutamate + GMP + 2 H+ + Diphosphate  (cytosol)
   Genes: WP_024863834.1